Organism: Sphingosinicella microcystinivorans B-9, genome GCF_003967095.1 (Alphaproteobacteria); 11 of 18 orthologous groups of one pathway present.

- GlpA, Glycerol-3-phosphate dehydrogenase (COG0578; EC 1.1.5.3): SmB9_RS12980 (WP_121048742.1, 490 aa)
  a quinone + sn-glycerol 3-phosphate = dihydroxyacetone phosphate + a quinol
- GpsA, Glycerol-3-phosphate dehydrogenase (COG0240; EC 1.1.1.94): SmB9_RS06970 (WP_121047331.1, 325 aa)
  (1) sn-glycerol 3-phosphate + NAD(+) = dihydroxyacetone phosphate + NADH + H(+). (2) sn-glycerol 3-phosphate + NADP(+) = dihydroxyacetone phosphate + NADPH + H(+)
- PksG, 3-hydroxy-3-methylglutaryl CoA synthase (COG3425; EC 2.3.3.10): SmB9_RS05100 (WP_121053497.1, 494 aa)
  acetoacetyl-CoA + acetyl-CoA + H2O = (3S)-3-hydroxy-3-methylglutaryl-CoA + CoA + H(+)
- LldD, Isopentenyl-diphosphate delta-isomerase (COG1304; EC 5.3.3.2): SmB9_RS11090 (WP_121048014.1, 382 aa)
  isopentenyl diphosphate = dimethylallyl diphosphate
- Dxr, 1-deoxy-D-xylulose 5-phosphate reductoisomerase (COG0743; EC 1.1.1.267): SmB9_RS13530 (WP_121048954.1, 387 aa)
  2-C-methyl-D-erythritol 4-phosphate + NADP(+) = 1-deoxy-D-xylulose 5-phosphate + NADPH + H(+)
- IspA, Geranylgeranyl pyrophosphate synthase (COG0142; EC 2.5.1.10): SmB9_RS02055 (WP_121051012.1, 298 aa), SmB9_RS15070 (WP_121053030.1, 338 aa), SmB9_RS19350 (WP_126494802.1, 635 aa)
  isopentenyl diphosphate + (2E)-geranyl diphosphate = (2E,6E)-farnesyl diphosphate + diphosphate
- IspD, 2-C-methyl-D-erythritol 4-phosphate cytidylyltransferase (COG1211; EC 2.7.7.60): SmB9_RS13175 (WP_121048843.1, 387 aa)
  2-C-methyl-D-erythritol 4-phosphate + CTP + H(+) = 4-CDP-2-C-methyl-D-erythritol + diphosphate
- IspE, 4-diphosphocytidyl-2-C-methyl-D-erythritol 2-phosphate synthase (COG1947; EC 2.7.1.148): SmB9_RS13580 (WP_121048977.1, 282 aa)
  4-CDP-2-C-methyl-D-erythritol + ATP = 4-CDP-2-C-methyl-D-erythritol 2-phosphate + ADP + H(+)
- IspF, 2-C-methyl-D-erythritol 2,4-cyclodiphosphate synthase (COG0245; EC 4.6.1.12): SmB9_RS13175 (WP_121048843.1, 387 aa)
  4-CDP-2-C-methyl-D-erythritol 2-phosphate = 2-C-methyl-D-erythritol 2,4-cyclic diphosphate + CMP
- IspG, 4-hydroxy-3-methylbut-2-enyl diphosphate synthase IspG/GcpE (COG0821; EC 1.17.7.1;EC 1.17.7.3): SmB9_RS05590 (WP_121047090.1, 378 aa)
  (2E)-4-hydroxy-3-methylbut-2-enyl diphosphate + 2 oxidized [2Fe-2S]-[ferredoxin] + H2O = 2-C-methyl-D-erythritol 2,4-cyclic diphosphate + 2 reduced [2Fe-2S]-[ferredoxin] + H(+); (2E)-4-hydroxy-3-methylbut-2-enyl diphosphate + oxidized [flavodoxin] + H2O + 2 H(+) = 2-C-methyl-D-erythritol 2,4-cyclic diphosphate + reduced [flavodoxin]
- IspH, 4-Hydroxy-3-methylbut-2-enyl diphosphate reductase IspH (COG0761; EC 1.17.7.4): SmB9_RS02105 (WP_121051028.1, 319 aa), SmB9_RS19350 (WP_126494802.1, 635 aa)
  (1) isopentenyl diphosphate + 2 oxidized [2Fe-2S]-[ferredoxin] + H2O = (2E)-4-hydroxy-3-methylbut-2-enyl diphosphate + 2 reduced [2Fe-2S]-[ferredoxin] + 2 H(+). (2) dimethylallyl diphosphate + 2 oxidized [2Fe-2S]-[ferredoxin] + H2O = (2E)-4-hydroxy-3-methylbut-2-enyl diphosphate + 2 reduced [2Fe-2S]-[ferredoxin] + 2 H(+)
Not found in this genome: DAK1 (COG2376), GldA (COG0371), HMG1 (COG1257), ERG12 (COG1577), ERG8 (COG3890), MVD1 (COG3407), Idi (COG1443)

Pathway or system: Isoprenoid biosynthesis.
